One subsystem of Gut microbiome atlas model msp_1238, a genome-scale metabolic model of unclassified Oscillibacter (metagenomic species pangenome msp_1238): 10 reactions.
The model file names no subsystems; reactions are grouped by the subsystem or pathway that their identifiers have in BiGG, VMH, KEGG or MetaCyc, so a group may be only a fragment of its pathway.

1. 2-Acetolactate pyruvate-lyase (carboxylating), EC 2.2.1.6, 4.1.3.18
   2 Pyruvate + H+ -> CO2 + ALCTT  (cytosol)

2. 2,3-Dihydroxy-3-methylbutanoate:NADP+ oxidoreductase (isomerizing), EC 1.1.1.86
   NADPH + H+ + ALCTT -> NADP + 2,3-Dihydroxy-isovalerate  (cytosol)

3. 2,3-Dihydroxy-3-methylbutanoate hydro-lyase, EC 4.2.1.9
   2,3-Dihydroxy-isovalerate -> H2O + 3-Methyl-2-oxobutanoate  (cytosol)

4. 5,10-Methylenetetrahydrofolate:3-methyl-2-oxobutanoate, EC 2.1.2.11
   H2O + 3-Methyl-2-oxobutanoate + 5-10-Methylenetetrahydrofolate <-> Tetrahydrofolate + 2-Dehydropantoate  (cytosol)

5. ATP:pantothenate 4'-phosphotransferase, EC 2.7.1.33, 2.7.1.34
   ATP + Pantetheine -> ADP + Phosphopantetheine  (cytosol)

6. ATP:pantetheine-4'-phosphate adenylyltransferase, EC 2.7.7.3
   ATP + Phosphopantetheine <-> PPi + Dephospho-CoA  (cytosol)

7. ATP:dephospho-CoA 3'-phosphotransferase, EC 2.7.1.24
   ATP + Dephospho-CoA -> ADP + CoA  (cytosol)

8. ATP:pantothenate 4'-phosphotransferase, EC 2.7.1.33
   ATP + N-Pantothenoylcysteine <-> ADP + (R)-4'-Phosphopantothenoyl-L-cysteine  (cytosol)

9. N-[(R)-4'-Phosphopantothenoyl]-L-cysteine carboxy-lyase, EC 4.1.1.36
   H+ + (R)-4'-Phosphopantothenoyl-L-cysteine -> CO2 + Phosphopantetheine  (cytosol)

10. ATP:pantothenate 4'-phosphotransferase, EC 2.7.1.33
   ATP + PAN -> ADP + 4-phosphopantothenate  (cytosol)

Subsystem: Pantothenate and CoA biosynthesis